# Pfkfb3
Organism: Mus musculus (translated from human by orthology)
Evidence: text mining, prediction, high-throughput screens or automatic expansion of pathway diagrams; not curated as such by hand
Identifier: Q9ESY2

Text-mined or predicted regulation:
- Phosphorylation at Ser461 by Sirt1 [REACH; PMID 29410405]; Kat2a [REACH; PMID 29410405]; Kat2b [REACH; PMID 29410405]; Ptk2b [RLIMS-P; PMID 28235572]